Organism: Mus musculus (translated from human by orthology)
Modification: phosphorylation

Substrates and sites (the sources may list a subunit or partner of the modifying enzyme):
1. Pdha1: Ser232 [SIGNOR; PMID 7782287]; Ser293 [SIGNOR; PMID 7782287]; Ser300 [SIGNOR; PMID 7782287]

Enzyme: Pdp1
Protein name: [Pyruvate dehydrogenase [acetyl-transferring]]-phosphatase 1, mitochondrial